Clusters of the STRING functional association network
Organism: Nitrosopumilus maritimus SCM1

Mixed, incl. Transcription regulator AsnC/Lrp, ligand binding domain, and Protein of unknown function DUF6659: NMAR_RS02025, NMAR_RS02030, NMAR_RS02040, NMAR_RS02055, NMAR_RS05360, NMAR_RS05365
Mostly uncharacterized, incl. Aquaporin-like, and Macro domain-like: bcp, NMAR_RS03005, NMAR_RS03010, NMAR_RS03015, NMAR_RS04460, Nmar_0836, NMAR_RS04475, NMAR_RS04480, NMAR_RS04485, NMAR_RS04590, NMAR_RS04595, NMAR_RS06215, tcmP, NMAR_RS06225, NMAR_RS07990, NMAR_RS07995, NMAR_RS08000, NMAR_RS08005
Mostly uncharacterized, incl. Aquaporin-like, and Peroxiredoxin, AhpC-type: bcp, NMAR_RS03005, NMAR_RS03010, NMAR_RS03015, NMAR_RS04460, Nmar_0836, NMAR_RS04475, NMAR_RS04480, NMAR_RS04485, NMAR_RS04590, NMAR_RS04595
Mixed, incl. Aquaporin-like, and Peroxiredoxin, AhpC-type: bcp, NMAR_RS03005, NMAR_RS03010, NMAR_RS03015, NMAR_RS04590, NMAR_RS04595
Mixed, incl. Endonuclease activity, active with either ribo- or deoxyribonucleic acids and producing 3-phosphomonoesters, and S-adenosyl-L-methionine-dependent methyltransferase superfamily: NMAR_RS04460, Nmar_0836, NMAR_RS04475, NMAR_RS04480, NMAR_RS04485
Mixed, incl. Macro domain-like, and CxxC-x17-CxxC domain: NMAR_RS06215, tcmP, NMAR_RS06225, NMAR_RS07990, NMAR_RS07995, NMAR_RS08000, NMAR_RS08005
Mixed, incl. IclR helix-turn-helix domain: NMAR_RS07605, NMAR_RS07610, NMAR_RS07615, NMAR_RS07620, NMAR_RS07625
Mixed, incl. Mechanosensitive ion channel MscS, beta-domain superfamily, and Protein of unknown function DUF432: NMAR_RS01895, NMAR_RS01900, NMAR_RS01905, NMAR_RS02885, NMAR_RS05200, NMAR_RS05205, NMAR_RS05210, NMAR_RS05215, NMAR_RS05450, NMAR_RS09955, NMAR_RS05525, NMAR_RS05530, NMAR_RS05535, NMAR_RS07140, NMAR_RS07145, NMAR_RS07150
Mechanosensitive ion channel MscS, beta-domain superfamily, and Protein of unknown function DUF432: NMAR_RS05200, NMAR_RS05205, NMAR_RS05210, NMAR_RS05215, NMAR_RS07140, NMAR_RS07145, NMAR_RS07150
Mixed, incl. GNAT domain, and Putative zinc- or iron-chelating domain: NMAR_RS01895, NMAR_RS01900, NMAR_RS01905, NMAR_RS02885, NMAR_RS05450, NMAR_RS09955
Ketone catabolic process, and Dimeric alpha-beta barrel: NMAR_RS04555, NMAR_RS04560, NMAR_RS04565, Nmar_0856, NMAR_RS04575
Mixed, incl. SNARE associated Golgi protein, and Nucleotide cyclase: NMAR_RS05675, NMAR_RS05680, NMAR_RS05685, NMAR_RS10065, NMAR_RS05695
Mixed, incl. 3 iron, 4 sulfur cluster binding, and Superoxide dismutase activity: NMAR_RS01250, NMAR_RS01255, NMAR_RS03900, NMAR_RS03905, NMAR_RS03910, NMAR_RS03915, NMAR_RS03920, NMAR_RS03925, NMAR_RS09780, NMAR_RS06200, NMAR_RS06205, NMAR_RS06210
Mixed, incl. Superoxide dismutase activity, and Winged helix DNA-binding domain superfamily: NMAR_RS03900, NMAR_RS03905, NMAR_RS03910, NMAR_RS03915, NMAR_RS03920, NMAR_RS03925
Mixed, incl. Thioredoxin-like fold, and Cytochrome complex assembly: NMAR_RS03415, NMAR_RS03425, NMAR_RS03430, artG, NMAR_RS03500, NMAR_RS03505, NMAR_RS04415, NMAR_RS04420, NMAR_RS04430, NMAR_RS04435, NMAR_RS06110, NMAR_RS06115, NMAR_RS06125, NMAR_RS09775, NMAR_RS06135, NMAR_RS06140, NMAR_RS06145, NMAR_RS06155, NMAR_RS07510, NMAR_RS07515, NMAR_RS07520, NMAR_RS07525, NMAR_RS07530, NMAR_RS08865
Mixed, incl. Thioredoxin-like fold, and Cytochrome complex assembly: NMAR_RS03500, NMAR_RS03505, NMAR_RS06110, NMAR_RS06115, NMAR_RS06125, NMAR_RS09775, NMAR_RS06135, NMAR_RS06140, NMAR_RS06145, NMAR_RS06155, NMAR_RS07510, NMAR_RS07515, NMAR_RS07520, NMAR_RS07525, NMAR_RS07530, NMAR_RS08865
Mixed, incl. Thioredoxin-like fold, and Cytochrome complex assembly: NMAR_RS06110, NMAR_RS06115, NMAR_RS06125, NMAR_RS09775, NMAR_RS06135, NMAR_RS06140, NMAR_RS06145, NMAR_RS06155
Mixed, incl. HSP20-like chaperone, and Transmembrane: NMAR_RS07510, NMAR_RS07515, NMAR_RS07520, NMAR_RS07525, NMAR_RS07530
tRNA aminoacylation: glyS, infB, hisS, leuS, alaS, NMAR_RS03195, argS, thrS, metG, ileS, NMAR_RS07905, pheT, pheS, NMAR_RS07980, NMAR_RS07985, NMAR_RS09365
Mixed, incl. Ubiquinone and other terpenoid-quinone biosynthesis, and Thioesterase domain: mqnA, mqnC, NMAR_RS02970, NMAR_RS02980, NMAR_RS09705, NMAR_RS03965, NMAR_RS03970, NMAR_RS03975, NMAR_RS03980, mqnD, NMAR_RS03990, NMAR_RS04000, NMAR_RS04005, NMAR_RS04010, ubiX, NMAR_RS04130, NMAR_RS08530, NMAR_RS08535, NMAR_RS08540, NMAR_RS08545, NMAR_RS08550, NMAR_RS08555
Mixed, incl. Ubiquinone and other terpenoid-quinone biosynthesis, and Coenzyme Q-binding protein COQ10, START domain: mqnA, mqnC, NMAR_RS02970, NMAR_RS09705, NMAR_RS03965, NMAR_RS03970, NMAR_RS03975, NMAR_RS03980, mqnD, NMAR_RS03990, NMAR_RS04000, NMAR_RS04005, NMAR_RS04010, ubiX, NMAR_RS04130
Ubiquinone and other terpenoid-quinone biosynthesis: mqnA, mqnC, NMAR_RS02970, NMAR_RS03965, mqnD, ubiX, NMAR_RS04130
Mixed, incl. SIS domain superfamily, and Nucleus: NMAR_RS03970, NMAR_RS03975, NMAR_RS03980, NMAR_RS03990, NMAR_RS04000, NMAR_RS04005, NMAR_RS04010
tRNA aminoacylation: glyS, leuS, alaS, NMAR_RS03195, argS, metG, ileS, NMAR_RS07905, pheT, pheS, NMAR_RS09365
Mixed, incl. Thioesterase domain, and UbiD decarboxylyase family: NMAR_RS08530, NMAR_RS08535, NMAR_RS08540, NMAR_RS08545, NMAR_RS08550, NMAR_RS08555
Aminoacyl-tRNA synthetase, class Ia, and DHHA1 domain: leuS, alaS, argS, ileS, NMAR_RS07905
Mostly uncharacterized, incl. Cation efflux family, and ATPase, nucleotide binding domain: NMAR_RS00660, NMAR_RS00665, NMAR_RS00670, NMAR_RS10075, NMAR_RS00675, NMAR_RS04600, NMAR_RS04605, NMAR_RS04610, NMAR_RS04615, NMAR_RS09815, NMAR_RS07345, NMAR_RS07350, NMAR_RS07355, NMAR_RS07360
ATPase, nucleotide binding domain, and Transmembrane: NMAR_RS00660, NMAR_RS00665, NMAR_RS00670, NMAR_RS10075, NMAR_RS00675
Mixed, incl. Cation efflux family, and HTH ArsR-type DNA-binding domain: NMAR_RS09815, NMAR_RS07345, NMAR_RS07350, NMAR_RS07355, NMAR_RS07360
PEFG-CTERM domain: NMAR_RS01820, NMAR_RS01825, NMAR_RS01830, NMAR_RS01835, NMAR_RS01860
Mixed, incl. Coenzyme Q-binding protein COQ10, START domain, and Class I DNA-(apurinic or apyrimidinic site) endonuclease activity: NMAR_RS00965, NMAR_RS00970, NMAR_RS05185, NMAR_RS05190, NMAR_RS05195
Transcription, DNA-templated, and Proteasome: NMAR_RS00070, tfb, NMAR_RS01565, rpoN, rpoH, NMAR_RS01845, rpoA2, NMAR_RS02035, NMAR_RS02290, NMAR_RS02680, NMAR_RS02765, tbp, tfb-2, NMAR_RS03660, psmB1, NMAR_RS03895, NMAR_RS04335, NMAR_RS04745, rpoK, NMAR_RS05240, tfb-3, NMAR_RS05545, dph5, NMAR_RS07030, NMAR_RS07175, NMAR_RS07180, NMAR_RS07470, tbp-2, dph2, tfe, NMAR_RS09390, NMAR_RS09395, thsB
Transcription, DNA-templated: NMAR_RS00070, tfb, rpoN, rpoH, NMAR_RS01845, rpoA2, NMAR_RS02035, NMAR_RS02290, NMAR_RS02765, tbp, tfb-2, NMAR_RS03895, NMAR_RS04745, rpoK, NMAR_RS05240, tfb-3, NMAR_RS05545, NMAR_RS07175, NMAR_RS07180, tbp-2, tfe, NMAR_RS09390, NMAR_RS09395
RNA polymerase, and Nucleoplasm: rpoN, rpoH, NMAR_RS01845, rpoA2, NMAR_RS02035, NMAR_RS02290, NMAR_RS03895, NMAR_RS04745, rpoK, NMAR_RS05545, tfe
RNA polymerase: rpoN, rpoH, NMAR_RS01845, rpoA2, NMAR_RS02290, rpoK
Basal transcription factors: NMAR_RS00070, tfb, NMAR_RS02765, tbp, tfb-2, NMAR_RS05240, tfb-3, NMAR_RS07175, NMAR_RS07180, tbp-2
Repeat: tfb, tbp, tfb-2, tfb-3, tbp-2
Proteasome, and Thermosome, archaeal: NMAR_RS03660, psmB1, NMAR_RS04335, NMAR_RS07030, NMAR_RS07470, thsB
Mixed, incl. Prefoldin, and Protein targeting: NMAR_RS02110, NMAR_RS02115, pfdA, ftsY, secY, adkA, NMAR_RS02165, cmk, NMAR_RS02180, pfdB, NMAR_RS06835, NMAR_RS08675
Protein targeting, and Nucleoside monophosphate kinase activity: ftsY, secY, adkA, NMAR_RS02165, cmk
